Organism: Mycolicibacterium iranicum. Proteins placed by automatic annotation (unreviewed entries).

Member: glucose-1-phosphate adenylyltransferase (EC 2.7.7.27). Genes: glgC (FHR72_004992, A0A839QJV0)
  alpha-D-glucose 1-phosphate + ATP + H(+) = ADP-alpha-D-glucose + diphosphate [RHEA:12120]
Member: maltokinase (EC 2.7.1.175). Genes: FHR72_000731 (A0A839Q2W9)
  D-maltose + ATP = alpha-maltose 1-phosphate + ADP + H(+) [RHEA:31915]
Other members. Genes: glgB (FHR72_003477, A0A839Q8L7)

Pathway: glycogen biosynthesis (glycan biosynthesis) in Mycolicibacterium iranicum.
